Phytohormone action > ethylene > perception and signal transduction > receptor protein (ETR/ERS)
Acer truncatum, MapMan bin assignment (PLAZA 5.0)

Identifier: 11.5.2.1
Parent bin: Phytohormone action > ethylene > perception and signal transduction

Genes assigned to this bin (4):
Atru.chr9.1581, Atru.chr2.889, Atru.chr5.1087, Atru.chr4.2145
